Glycine biosynthesis in Pontibacter virosus

Class: Amino-acid biosynthesis. Proteins placed by automatic annotation (unreviewed entries).

Sub-pathway: glycine from L-serine
Step 1 of 1: glycine hydroxymethyltransferase (EC 2.1.2.1). Genes: glyA (C8E01_10763, A0A2U1AVK2)
  (6R)-5,10-methylene-5,6,7,8-tetrahydrofolate + glycine + H2O = (6S)-5,6,7,8-tetrahydrofolate + L-serine [RHEA:15481]
